Organism: Zymomonas mobilis sub mobilis NCIMB 11163, genome GCF_000024245.1 (Alphaproteobacteria); 6 of 9 orthologous groups of one pathway present.

- FolE, GTP cyclohydrolase I (COG0302; EC 3.5.4.16): ZA10_RS00535 (WP_011241046.1, 201 aa)
- FolB, Dihydroneopterin aldolase (COG1539; EC 4.1.2.25): ZA10_RS01325 (WP_011240897.1, 140 aa)
- FolK, 7,8-dihydro-6-hydroxymethylpterin-pyrophosphokinase (COG0801; EC 2.7.6.3): ZA10_RS08075 (WP_015740290.1, 183 aa)
- FolP, Dihydropteroate synthase (COG0294; EC 2.5.1.15): ZA10_RS01555 (WP_012817020.1, 368 aa)
- FolC, Folylpolyglutamate synthase/Dihydrofolate synthase (COG0285; EC 6.3.2.12;EC 6.3.2.17): ZA10_RS03475 (WP_012817248.1, 443 aa)
- FolA, Dihydrofolate reductase (COG0262; EC 1.5.1.3): ZA10_RS04695 (WP_012817383.1, 165 aa)
Not found in this genome: FolE2 (COG1469), NIF3 (COG0327), PhoA (COG1785)

Pathway or system: Folate biosynthesis.
